Organism: Selaginella moellendorffii
Source: MapMan bin assignment (PLAZA 5.0)

Genes assigned to this bin (4):
SMO358G0041 SMO169G0223 SMO164G0218 SMO144G0182

MapMan bin: RNA processing > mRNA sequestration > mRNA-binding regulatory factor (RBP45/47)
Identifier: 16.8.4
Parent bin: RNA processing > mRNA sequestration
